A KEGG organism pathway
Organism: Gluconobacter thailandicus (Prokaryotes > Bacteria > Alphaproteobacteria > Gluconobacter)
Genes are placed on KEGG's reference pathway by orthology. The organism may not use every step.

Reaction sequence 1 (genes listed for only part of it):
1. Hydroxyproline <=> cis-4-Hydroxy-D-proline (R03296, EC 5.1.1.8). Catalysed by 4-hydroxyproline epimerase: FXF46_11445.
2. cis-4-Hydroxy-D-proline => 1-Pyrroline-4-hydroxy-2-carboxylate. Reaction R11428. No gene is listed for this step.
3. 1-Pyrroline-4-hydroxy-2-carboxylate => 2,5-Dioxopentanoate. 1-Pyrroline-4-hydroxy-2-carboxylate + H2O <=> 2,5-Dioxopentanoate + Ammonia (R02280, EC 3.5.4.22). Catalysed by 1-pyrroline-4-hydroxy-2-carboxylate deaminase: FXF46_11435.
4. 2,5-Dioxopentanoate => 2-Oxoglutarate. 2,5-Dioxopentanoate + NADP+ + H2O <=> 2-Oxoglutarate + NADPH + H+ (R00264, EC 1.2.1.26). Catalysed by 2,5-dioxopentanoate dehydrogenase: FXF46_11415.

Further reactions:
- cis-4-Hydroxy-D-proline => 1-Pyrroline-4-hydroxy-2-carboxylate. cis-4-Hydroxy-D-proline + Oxygen <=> 1-Pyrroline-4-hydroxy-2-carboxylate + Hydrogen peroxide (R04221, EC 1.4.3.3). Catalysed by D-amino-acid oxidase: FXF46_12830.
- D-Ornithine => 5-Amino-2-oxopentanoic acid. D-Ornithine + H2O + Oxygen <=> 5-Amino-2-oxopentanoic acid + Ammonia + Hydrogen peroxide (R02457, EC 1.4.3.3). Catalysed by D-amino-acid oxidase: FXF46_12830.
- D-Arginine => 5-Guanidino-2-oxopentanoate. D-Arginine + H2O + Oxygen <=> 5-Guanidino-2-oxopentanoate + Ammonia + Hydrogen peroxide (R02923, EC 1.4.3.3). Catalysed by D-amino-acid oxidase: FXF46_12830.
- L-Alanine <=> D-Alanine (R00401, EC 5.1.1.1). Catalysed by alanine racemase: alr (FXF46_06305).
- D-Alanine => D-Alanyl-D-alanine. ATP + 2 D-Alanine <=> ADP + Orthophosphate + D-Alanyl-D-alanine (R01150, EC 6.3.2.4). Catalysed by D-alanine-D-alanine ligase: FXF46_00205.
- D-Glutamine => D-Glutamate. D-Glutamine + H2O <=> D-Glutamate + Ammonia (R01579, EC 3.5.1.2). Catalysed by glutaminase: FXF46_10870; phosphoribosylformylglycinamidine synthase subunit PurQ / glutaminase: purQ (FXF46_14050).
- D-Glutamate => UDP-N-acetylmuramoyl-L-alanyl-D-glutamate. ATP + UDP-N-acetylmuramoyl-L-alanine + D-Glutamate <=> ADP + Orthophosphate + UDP-N-acetylmuramoyl-L-alanyl-D-glutamate (R02783, EC 6.3.2.9). Catalysed by UDP-N-acetylmuramoylalanine--D-glutamate ligase: murD (FXF46_00180).
- L-Glutamate <=> D-Glutamate (R00260, EC 5.1.1.3). Catalysed by glutamate racemase: murI (FXF46_10525).
- D-Phenylalanine => Phenylpyruvate. D-Phenylalanine + H2O + Quinone <=> Phenylpyruvate + Ammonia + Hydroquinone (R01374, EC 1.4.5.1). Catalysed by D-amino-acid dehydrogenase: FXF46_07325, FXF46_12700.
- D-Proline => 1-Pyrroline-2-carboxylate. D-Proline + Oxygen <=> 1-Pyrroline-2-carboxylate + Hydrogen peroxide (R02894, EC 1.4.3.3). Catalysed by D-amino-acid oxidase: FXF46_12830.
- LL-2,6-Diaminoheptanedioate <=> meso-2,6-Diaminoheptanedioate (R02735, EC 5.1.1.7). Catalysed by diaminopimelate epimerase: FXF46_02860.
- meso-2,6-Diaminoheptanedioate => L-Lysine. meso-2,6-Diaminoheptanedioate <=> L-Lysine + CO2 (R00451, EC 4.1.1.20). Catalysed by diaminopimelate decarboxylase: lysA (FXF46_10265).

This pathway is D-Amino acid metabolism - Gluconobacter thailandicus.
KEGG pathway gti00470
Class: Metabolism > Metabolism of other amino acids
